Selenocysteinyl-tRNA(Sec) biosynthesis in Cryptococcus neoformans H99

Class: Aminoacyl-tRNA biosynthesis. Proteins placed by automatic annotation (unreviewed entries).

Other members. Genes: CNAG_06763 (J9VFB5), CNAG_01435 (J9VKD0)
